Organism: Halomonas beimenensis. Proteins placed by automatic annotation (unreviewed entries).

Member: ureidoglycolate lyase (EC 4.3.2.3). Genes: allA (BEI_3027, A0A291PAT9)
  (S)-ureidoglycolate = urea + glyoxylate [RHEA:11304]

Pathway: (S)-allantoin degradation (nitrogen metabolism) in Halomonas beimenensis.
